Carbohydrate-active enzymes of one genome, by CAZy family (locus or protein name [GenBank protein]).
Glycoside Hydrolases (GH) in 26 proteins; GlycosylTransferases (GT) in 49 proteins; Carbohydrate Esterases (CE) in 4 proteins; Carbohydrate-Binding Modules (CBM) in 12 proteins

GH3 (1): HZ996_10385 [QTN39527.1]
GH13 (4): HZ996_05300 [QTN38589.1]; HZ996_04145 [QTN38366.1]; HZ996_12660 [QTN39959.1]; HZ996_05290 [QTN38587.1]
GH16 (2): HZ996_02485 [QTN38050.1]; HZ996_02255 [QTN38009.1]
GH17 (1): HZ996_02235 [QTN39988.1]
GH23 (2): HZ996_03110 [QTN38167.1]; HZ996_10470 [QTN39543.1]
GH23+CBM50+CBM50 (1): HZ996_03290 [QTN38201.1]
GH30 (1): HZ996_02250 [QTN38008.1]
GH53 (1): HZ996_06205 [QTN38757.1]
GH57 (1): HZ996_03645 [QTN38270.1]
GH65 (1): HZ996_05310 [QTN38591.1]
GH73+CBM50+CBM50 (1): HZ996_00065 [QTN37595.1]
GH81+CBM6 (1): HZ996_02240 [QTN38006.1]
GH92 (1): HZ996_03755 [QTN38291.1]
GH113 (1): HZ996_09630 [QTN39388.1]
GH149 (1): HZ996_02245 [QTN38007.1]
GH158 (1): HZ996_08960 [QTN39262.1]
GH171 (1): HZ996_06870 [QTN40017.1]
GT2 (16): HZ996_01015 [QTN37771.1]; HZ996_08660 [QTN39207.1]; HZ996_01605 [QTN37884.1]; HZ996_10515 [QTN39551.1]; HZ996_12420 [QTN40055.1]; HZ996_10505 (fragment) [QTN39549.1]; HZ996_01600 [QTN37883.1]; HZ996_08810 [QTN39235.1]; HZ996_08355 [QTN39146.1]; HZ996_12085 [QTN39852.1]; HZ996_11120 [QTN39665.1]; HZ996_01365 [QTN39982.1]; HZ996_10510 (fragment) [QTN39550.1]; HZ996_00770 [QTN37724.1]; HZ996_12425 [QTN39915.1]; HZ996_02830 [QTN38117.1]
GT3 (1): HZ996_06385 [QTN38790.1]
GT4 (12): HZ996_04745 [QTN38484.1]; HZ996_10375 (BshA) [QTN39525.1]; HZ996_06630 [QTN38836.1]; HZ996_10530 [QTN39554.1]; HZ996_00195 [QTN37620.1]; HZ996_10150 [QTN39485.1]; HZ996_11115 [QTN39664.1]; HZ996_09875 [QTN39435.1]; HZ996_10040 [QTN39465.1]; HZ996_10500 [QTN39548.1]; HZ996_00080 [QTN37598.1]; HZ996_01020 [QTN37772.1]
GT5 (1): HZ996_02790 (fragment) [QTN38109.1]
GT9 (1): HZ996_02325 [QTN38023.1]
GT19 (1): HZ996_09965 (LpxB) [QTN39451.1]
GT28 (1): HZ996_01175 (MurG) [QTN37801.1]
GT30 (1): HZ996_00355 [QTN37650.1]
GT35 (1): HZ996_03655 (GlgP) [QTN38272.1]
GT51 (1): HZ996_02845 [QTN38120.1]
GT105 (3): HZ996_01000 [QTN37768.1]; HZ996_01010 [QTN37770.1]; HZ996_01005 [QTN37769.1]
GT119 (2): HZ996_05060 (RodA) [QTN38542.1]; HZ996_01180 [QTN37802.1]
GT121 (2): HZ996_00100 [QTN37602.1]; HZ996_10980 [QTN39640.1]
GTnc (6): HZ996_01300 [QTN37826.1]; HZ996_12295 [QTN39892.1]; HZ996_06105 [QTN38737.1]; HZ996_06635 [QTN38837.1]; HZ996_06190 [QTN38754.1]; HZ996_04825 [QTN38497.1]
CE3 (1): HZ996_11635 [QTN39767.1]
CE4 (1): HZ996_01575 (fragment) [QTN39983.1]
CE11 (1): HZ996_00120 [QTN37606.1]
CE14 (1): HZ996_10055 (Bshb1) [QTN39468.1]
CBM48+GH13 (2): HZ996_05305 [QTN38590.1]; HZ996_03640 (GlgB) [QTN38269.1]
CBM50+CBM50 (1): HZ996_08170 [QTN39111.1]
CBM98+CBM48+GH13 (1): HZ996_08345 [QTN39144.1]
CBM102 (1): HZ996_02275 [QTN38013.1]
CBM102+GH16 (1): HZ996_02465 [QTN38046.1]
CBM103+CBM102 (1): HZ996_02480 [QTN38049.1]

Together, these records describe Cryomorphaceae bacterium ECT2AJA-044.